# Cell cycle organisation > organelle division > plastid division > plastid-nucleoid partitioning factor (YLMG1)

Organism: Aegilops tauschii
Source: MapMan bin assignment (PLAZA 5.0)

Genes assigned to this bin (1):
- AET2Gv20437500

Identifier: 13.6.1.6
Parent bin: Cell cycle organisation > organelle division > plastid division
